Pentose phosphate pathway in Limnospira indica PCC 8005

Genome GCF_000973065.1 (Cyanobacteriota); 7 of 8 orthologous groups present.

- Zwf, Glucose-6-phosphate dehydrogenase (COG0364; EC 1.1.1.49): XZ46_RS26875 (WP_008053231.1, 509 aa)
- Pgl, 6-phosphogluconolactonase (COG0363; EC 3.1.1.31): XZ46_RS21175 (WP_008053696.1, 241 aa)
- Gnd, 6-phosphogluconate dehydrogenase (COG0362; EC 1.1.1.44): XZ46_RS09810 (WP_006669299.1, 474 aa)
- Rpe, Ribulose-5-phosphate 3-epimerase (COG0036; EC 5.1.3.1): XZ46_RS14490 (WP_008051461.1, 233 aa)
- RpiA, Ribose 5-phosphate isomerase A (COG0120; EC 5.3.1.6): XZ46_RS03155 (WP_006621611.1, 237 aa)
- TktA, Transketolase (COG0021; EC 2.2.1.1): XZ46_RS04445 (WP_008057402.1, 669 aa), XZ46_RS05780 (WP_008049015.1, 637 aa)
- TalB, Transaldolase (COG0176; EC 2.2.1.2): XZ46_RS04435 (WP_006670093.1, 212 aa), XZ46_RS06310 (WP_006670669.1, 328 aa)
Not found in this genome: RpiB (COG0698)
